# Coenzyme metabolism > phylloquinone biosynthesis > multifunctional phylloquinone biosynthesis protein (PHYLLO)

Organism: Hordeum vulgare
Source: MapMan bin assignment (PLAZA 5.0)

Genes assigned to this bin (1):
- Horvu_MOREX_6H01G298000

Identifier: 7.14.3
Parent bin: Coenzyme metabolism > phylloquinone biosynthesis
